DTMP biosynthesis via salvage pathway in Reyranella soli

Class: Pyrimidine metabolism. Proteins placed by automatic annotation (unreviewed entries).

Sub-pathway: dTMP from thymine
Step 1 of 2: thymidine phosphorylase (EC 2.4.2.4); pyrimidine-nucleoside phosphorylase (EC 2.4.2.2). Genes: deoA (RSO01_88360, A0A512NRU0)
  thymidine + phosphate = 2-deoxy-alpha-D-ribose 1-phosphate + thymine [RHEA:16037]
